A KEGG organism pathway
Organism: Curtobacterium flaccumfaciens pv. flaccumfaciens P990 (Prokaryotes > Bacteria > Actinomycetota > Curtobacterium)
Projected from a reference pathway through KEGG orthologs, so not all of it need apply to this organism.

Reaction sequence 1:
(1) UDP => dUDP. dUDP + Thioredoxin disulfide + H2O <=> Thioredoxin + UDP (R02018, EC 1.17.4.1). Catalysed by ribonucleoside-diphosphate reductase alpha chain: nrdE (GBG65_03915); ribonucleoside-diphosphate reductase beta chain: nrdF (GBG65_03910).
(2) dUDP <=> dUTP. ATP + dUDP <=> ADP + dUTP (R02331, EC 2.7.4.6). Catalysed by nucleoside-diphosphate kinase: ndk (GBG65_12490).
(3) dUTP => dUMP. dUTP + H2O <=> dUMP + Diphosphate (R02100, EC 3.6.1.23). Catalysed by dUTP diphosphatase: dut (GBG65_16430).
(4) dUMP => dTMP. dUMP + 5,10-Methylenetetrahydrofolate <=> Dihydrofolate + dTMP (R02101, EC 2.1.1.45). Catalysed by thymidylate synthase: GBG65_12810.
(5) dTMP => dTDP. ATP + dTMP <=> ADP + dTDP (R02094, EC 2.7.4.9). Catalysed by dTMP kinase: GBG65_00835.
(6) dTDP <=> dTTP. ATP + dTDP <=> ADP + dTTP (R02093, EC 2.7.4.6). Catalysed by nucleoside-diphosphate kinase: ndk.

Reaction sequence 2:
(1) UMP <=> UDP. ATP + UMP <=> ADP + UDP (R00158, EC 2.7.4.22). Catalysed by uridylate kinase: GBG65_14010.
(2) UDP <=> UTP. ATP + UDP <=> ADP + UTP (R00156, EC 2.7.4.6). Catalysed by nucleoside-diphosphate kinase: ndk.
(3) UTP => CTP. ATP + UTP + Ammonia <=> ADP + Orthophosphate + CTP (R00571, EC 6.3.4.2). Catalysed by CTP synthase: GBG65_04050. Alternatively: ATP + UTP + L-Glutamine + H2O <=> ADP + Orthophosphate + CTP + L-Glutamate (R00573, EC 6.3.4.2). Catalysed by CTP synthase: GBG65_04050.
(4) CTP <=> CDP. ATP + CDP <=> ADP + CTP (R00570, EC 2.7.4.6). Catalysed by nucleoside-diphosphate kinase: ndk.

Reaction sequence 3:
(1) ADP => dADP. dADP + Thioredoxin disulfide + H2O <=> Thioredoxin + ADP (R02017, EC 1.17.4.1). Catalysed by ribonucleoside-diphosphate reductase alpha chain: nrdE; ribonucleoside-diphosphate reductase beta chain: nrdF.
(2) dADP => dATP. ATP + dADP <=> ADP + dATP (R01137, EC 2.7.4.6). Catalysed by nucleoside-diphosphate kinase: ndk.
(3) New starting compound: GDP => dGDP. dGDP + Thioredoxin disulfide + H2O <=> GDP + Thioredoxin (R02019, EC 1.17.4.1). Catalysed by ribonucleoside-diphosphate reductase alpha chain: nrdE; ribonucleoside-diphosphate reductase beta chain: nrdF.
(4) dGDP => dGTP. ATP + dGDP <=> ADP + dGTP (R01857, EC 2.7.4.6). Catalysed by nucleoside-diphosphate kinase: ndk.
(5) New starting compound: CDP => dCDP. dCDP + Thioredoxin disulfide + H2O <=> Thioredoxin + CDP (R02024, EC 1.17.4.1). Catalysed by ribonucleoside-diphosphate reductase alpha chain: nrdE; ribonucleoside-diphosphate reductase beta chain: nrdF.
(6) dCDP <=> dCTP. ATP + dCDP <=> ADP + dCTP (R02326, EC 2.7.4.6). Catalysed by nucleoside-diphosphate kinase: ndk.
(7) New starting compound: UDP => dUDP. Reaction R02018 (nrdE, nrdF), as in step 1 of reaction sequence 1.
(8) dUDP <=> dUTP. Reaction R02331 (ndk), as in step 2 of reaction sequence 1.

Reaction sequence 4:
(1) L-Glutamine => Carbamoyl phosphate. 2 ATP + L-Glutamine + HCO3- + H2O <=> 2 ADP + Orthophosphate + L-Glutamate + Carbamoyl phosphate (R00575, EC 6.3.5.5). Catalysed by carbamoyl-phosphate synthase large subunit: carB (GBG65_14850); carbamoyl-phosphate synthase small subunit: carA (GBG65_14845).
(2) Carbamoyl phosphate => N-Carbamoyl-L-aspartate. Carbamoyl phosphate + L-Aspartate <=> Orthophosphate + N-Carbamoyl-L-aspartate (R01397, EC 2.1.3.2). Catalysed by aspartate carbamoyltransferase catalytic subunit: GBG65_14830.
(3) N-Carbamoyl-L-aspartate <=> (S)-Dihydroorotate. (S)-Dihydroorotate + H2O <=> N-Carbamoyl-L-aspartate (R01993, EC 3.5.2.3). Catalysed by dihydroorotase: GBG65_14835.
(4) (S)-Dihydroorotate <=> Orotate. (S)-Dihydroorotate + Quinone <=> Orotate + Hydroquinone (R01868, EC 1.3.5.2). Catalysed by dihydroorotate dehydrogenase: GBG65_17515.
(5) Orotate + 5-Phospho-alpha-D-ribose 1-diphosphate <=> Orotidine 5'-phosphate. Orotidine 5'-phosphate + Diphosphate <=> Orotate + 5-Phospho-alpha-D-ribose 1-diphosphate (R01870, EC 2.4.2.10). Catalysed by orotate phosphoribosyltransferase: GBG65_09680.
(6) Orotidine 5'-phosphate => UMP. Orotidine 5'-phosphate <=> UMP + CO2 (R00965, EC 4.1.1.23). Catalysed by orotidine-5'-phosphate decarboxylase: pyrF (GBG65_14855).

Further reactions:
  Uracil => UMP. UMP + Diphosphate <=> Uracil + 5-Phospho-alpha-D-ribose 1-diphosphate (R00966, EC 2.4.2.9). Catalysed by uracil phosphoribosyltransferase: upp (GBG65_01415); pyrimidine operon attenuation protein / uracil phosphoribosyltransferase: pyrR (GBG65_14825).
  UMP => Uridine. UMP + H2O <=> Uridine + Orthophosphate (R00963, EC 3.1.3.5). Catalysed by 5'-nucleotidase: GBG65_02730; 5'-nucleotidase: GBG65_09730.
  Uridine => Uracil. Uridine + H2O <=> Uracil + D-Ribose (R01080, EC 3.2.2.3). Catalysed by inosine/uridine nucleosidase: GBG65_08660.
  dUMP => dUDP. ATP + dUMP <=> ADP + dUDP (R02098, EC 2.7.4.9). Catalysed by dTMP kinase: GBG65_00835.
  dUMP => Deoxyuridine. dUMP + H2O <=> Deoxyuridine + Orthophosphate (R02102, EC 3.1.3.5). Catalysed by 5'-nucleotidase: GBG65_02730; 5'-nucleotidase: GBG65_09730.
  Deoxyuridine => dUMP. ATP + Deoxyuridine <=> ADP + dUMP (R02099, EC 2.7.1.21). Catalysed by thymidine kinase: GBG65_00915.
  Deoxyuridine <=> Uracil. Deoxyuridine + Orthophosphate <=> Uracil + 2-Deoxy-D-ribose 1-phosphate (R02484, EC 2.4.2.4). Catalysed by thymidine phosphorylase: GBG65_00620.
  dTMP => Thymidine. dTMP + H2O <=> Thymidine + Orthophosphate (R01569, EC 3.1.3.5). Catalysed by 5'-nucleotidase: GBG65_02730; 5'-nucleotidase: GBG65_09730.
  Thymidine => dTMP. ATP + Thymidine <=> ADP + dTMP (R01567, EC 2.7.1.21). Catalysed by thymidine kinase: GBG65_00915.
  Thymidine <=> Thymine + 2-Deoxy-D-ribose 1-phosphate. Thymidine + Orthophosphate <=> Thymine + 2-Deoxy-D-ribose 1-phosphate (R01570, EC 2.4.2.4). Catalysed by thymidine phosphorylase: GBG65_00620.
  dTTP => dTMP. dTTP + H2O <=> dTMP + Diphosphate (R11323, EC 3.6.1.-). Catalysed by nucleoside triphosphate pyrophosphatase: GBG65_00580.
  UTP => UMP. UTP + H2O <=> UMP + Diphosphate (R00662, EC 3.6.1.-). Catalysed by nucleoside triphosphate pyrophosphatase: GBG65_00580.
  CTP => CMP. CTP + H2O <=> CMP + Diphosphate (R00515, EC 3.6.1.-). Catalysed by nucleoside triphosphate pyrophosphatase: GBG65_00580.
  Cytosine => Uracil. Cytosine + H2O <=> Uracil + Ammonia (R00974, EC 3.5.4.1). Catalysed by cytosine/creatinine deaminase: GBG65_15310.
  CMP => Cytidine. CMP + H2O <=> Cytidine + Orthophosphate (R00511, EC 3.1.3.5). Catalysed by 5'-nucleotidase: GBG65_02730; 5'-nucleotidase: GBG65_09730.
  CMP <=> CDP. ATP + CMP <=> ADP + CDP (R00512, EC 2.7.4.25). Catalysed by CMP/dCMP kinase: cmk (GBG65_12960).
  dCMP => Deoxycytidine. dCMP + H2O <=> Deoxycytidine + Orthophosphate (R01664, EC 3.1.3.5). Catalysed by 5'-nucleotidase: GBG65_02730; 5'-nucleotidase: GBG65_09730.
  dCMP <=> dCDP. ATP + dCMP <=> ADP + dCDP (R01665, EC 2.7.4.25). Catalysed by CMP/dCMP kinase: cmk.
  2'-Deoxy-5-hydroxymethylcytidine-5'-diphosphate => 2'-Deoxy-5-hydroxymethylcytidine-5'-triphosphate. 2'-Deoxy-5-hydroxymethylcytidine-5'-diphosphate + ATP <=> 2'-Deoxy-5-hydroxymethylcytidine-5'-triphosphate + ADP (R00139, EC 2.7.4.6). Catalysed by nucleoside-diphosphate kinase: ndk.
  Deoxycytidine => Deoxyuridine. Deoxycytidine + H2O <=> Deoxyuridine + Ammonia (R02485, EC 3.5.4.5). Catalysed by cytidine deaminase: GBG65_00625.
  dCTP => dUTP. dCTP + H2O <=> dUTP + Ammonia (R02325, EC 3.5.4.13). Catalysed by dCTP deaminase: GBG65_09110.
  Cytidine => Uridine. Cytidine + H2O <=> Uridine + Ammonia (R01878, EC 3.5.4.5). Catalysed by cytidine deaminase: GBG65_00625.
  5-Methylcytosine => Thymine. 5-Methylcytosine + H2O <=> Thymine + Ammonia (R01411, EC 3.5.4.1). Catalysed by cytosine/creatinine deaminase: GBG65_15310.

The pathway described above: Pyrimidine metabolism - Curtobacterium flaccumfaciens pv. flaccumfaciens P990
KEGG pathway cqf00240
Class: Metabolism > Nucleotide metabolism

Modules complete in this genome:
  Pyrimidine ribonucleotide biosynthesis, UMP => UDP/UTP,CDP/CTP (M00052)
  Deoxyribonucleotide biosynthesis, ADP/GDP/CDP/UDP => dATP/dGTP/dCTP/dUTP (M00053)
  Pyrimidine deoxyribonucleotide biosynthesis, UDP => dTTP (M00938)
